A KEGG organism pathway
Organism: Mycoplasma suis Illinois (Prokaryotes > Bacteria > Mycoplasmatota > Mycoplasma)
Derived from the reference map by orthology, which does not show that the pathway is active here.
Only part of this genome's gene assignments is listed here.

[Reactions]
* Nicotinate D-ribonucleotide <=> Deamino-NAD+. ATP + Nicotinate D-ribonucleotide <=> Diphosphate + Deamino-NAD+ (R03005, EC 2.7.7.18). Catalysed by nicotinate-nucleotide adenylyltransferase: nadD (MSU_0351).
* Nicotinate D-ribonucleoside <=> Nicotinate. Nicotinate D-ribonucleoside + Orthophosphate <=> Nicotinate + alpha-D-Ribose 1-phosphate + H+ (R02295, EC 2.4.2.1). Catalysed by purine-nucleoside phosphorylase: deoD (MSU_0073).
* Nicotinamide D-ribonucleotide <=> NAD+. ATP + Nicotinamide D-ribonucleotide <=> Diphosphate + NAD+ (R00137, EC 2.7.7.18). Catalysed by nicotinate-nucleotide adenylyltransferase: nadD.
* Nicotinamide-beta-riboside <=> Nicotinamide. Nicotinamide-beta-riboside + Orthophosphate <=> Nicotinamide + alpha-D-Ribose 1-phosphate (R02294, EC 2.4.2.1). Catalysed by purine-nucleoside phosphorylase: deoD.

The pathway described above: Nicotinate and nicotinamide metabolism - Mycoplasma suis Illinois
KEGG pathway mss00760
Class: Metabolism > Metabolism of cofactors and vitamins
